# Protein homeostasis > ubiquitin-proteasome system > N-degron pathways > Ac/N-degron pathway > Doa10 E3 ubiquitin ligase complex > E3 ubiquitin ligase component Doa10

Organism: Punica granatum
Source: MapMan bin assignment (PLAZA 5.0)

Genes assigned to this bin (1):
- PGR142G0507

Identifier: 19.2.1.1.1.1
Parent bin: Protein homeostasis > ubiquitin-proteasome system > N-degron pathways > Ac/N-degron pathway > Doa10 E3 ubiquitin ligase complex
